Nucleotides and nucleic acids in Actinokineospora bangkokensis 44EHW
Subsystem of EMBL GEMs Actinokineospora bangkokensis 44EHW, a genome-scale metabolic model of Actinokineospora bangkokensis 44EHW. It holds 5 reactions and 1 gene.
The model file names no subsystems; reactions are grouped by the subsystem or pathway that their identifiers have in BiGG, VMH, KEGG or MetaCyc, so a group may be only a fragment of its pathway.

reaction | equation | compartment | EC | gene rule | PMID
3NUCLE1: 3  nucleotidase  3  AMP | H2O + 3'-AMP → Adenosine + Phosphate | cytosol | 3.1.3.6 | WP_075977293.1 | -
3NUCLE2: 3  nucleotidase  3  UMP | H2O + 3'-UMP → Phosphate + Uridine | cytosol | 3.1.3.6 | WP_075977293.1 | -
3NUCLE3: 3  nucleotidase  3  cMP | H2O + 3'-cmp → Cytidine + Phosphate | cytosol | 3.1.3.6 | WP_075977293.1 | -
3NUCLE4: 3  nucleotidase  guanosine 3  phosphate | H2O + 3'-GMP → Guanosine + Phosphate | cytosol | 3.1.3.6 | WP_075977293.1 | -
ADADir: Deoxycytidine kinase | ATP + Deoxycytidine → ADP + DCMP + H+ | cytosol | 2.7.1.145, 2.7.1.213, 2.7.1.74 | - | -